(R)-pantothenate biosynthesis in Kaistella haifensis DSM 19056

Class: Cofactor biosynthesis. Proteins placed by automatic annotation (unreviewed entries).

Sub-pathway: (R)-pantoate from 3-methyl-2-oxobutanoate
Step 1 of 2: 3-methyl-2-oxobutanoate hydroxymethyltransferase (EC 2.1.2.11). Genes: panB (AP75_07560, A0A246B9D2)
  (6R)-5,10-methylene-5,6,7,8-tetrahydrofolate + 3-methyl-2-oxobutanoate + H2O = 2-dehydropantoate + (6S)-5,6,7,8-tetrahydrofolate [RHEA:11824]

Sub-pathway: beta-alanine from L-aspartate
Step 1 of 1: aspartate 1-decarboxylase (EC 4.1.1.11). Genes: panD (AP75_11290, A0A246B8K3)
  L-aspartate + H(+) = beta-alanine + CO2 [RHEA:19497]

Sub-pathway: (R)-pantothenate from (R)-pantoate and beta-alanine
Step 1 of 1: pantoate--beta-alanine ligase (AMP-forming) (EC 6.3.2.1). Genes: panC (AP75_02530, A0A246BBI1)
  (R)-pantoate + beta-alanine + ATP = (R)-pantothenate + AMP + diphosphate + H(+) [RHEA:10912]
